Lipid metabolism > lipid degradation > glycerol metabolism > glycerol-3-phosphatase
Dioscorea dumetorum, MapMan bin assignment (PLAZA 5.0)

Identifier: 5.7.4.1
Parent bin: Lipid metabolism > lipid degradation > glycerol metabolism

Genes assigned to this bin (2):
- DDU253G0015
- DDU506G0154
